Organism: Musa acuminata
Source: PlantRegMap (part 10 of 10)
Method: promoter scan with the factor's binding motif, no further support

Genes with the motif in their promoter, continued:
GSMUA_AchrUn_randomG22720_001, GSMUA_AchrUn_randomG22730_001, GSMUA_AchrUn_randomG22740_001, GSMUA_AchrUn_randomG22800_001, GSMUA_AchrUn_randomG22830_001, GSMUA_AchrUn_randomG22900_001, GSMUA_AchrUn_randomG22910_001, GSMUA_AchrUn_randomG22980_001, GSMUA_AchrUn_randomG23040_001, GSMUA_AchrUn_randomG23060_001, GSMUA_AchrUn_randomG23080_001, GSMUA_AchrUn_randomG23120_001, GSMUA_AchrUn_randomG23150_001, GSMUA_AchrUn_randomG23240_001, GSMUA_AchrUn_randomG23360_001, GSMUA_AchrUn_randomG23370_001, GSMUA_AchrUn_randomG23550_001, GSMUA_AchrUn_randomG23570_001, GSMUA_AchrUn_randomG23650_001, GSMUA_AchrUn_randomG23740_001, GSMUA_AchrUn_randomG23840_001, GSMUA_AchrUn_randomG23850_001, GSMUA_AchrUn_randomG23860_001, GSMUA_AchrUn_randomG23890_001, GSMUA_AchrUn_randomG23900_001,
GSMUA_AchrUn_randomG23940_001, GSMUA_AchrUn_randomG24010_001, GSMUA_AchrUn_randomG24020_001, GSMUA_AchrUn_randomG24080_001, GSMUA_AchrUn_randomG24082_001, GSMUA_AchrUn_randomG24130_001, GSMUA_AchrUn_randomG24160_001, GSMUA_AchrUn_randomG24180_001, GSMUA_AchrUn_randomG24220_001, GSMUA_AchrUn_randomG24280_001, GSMUA_AchrUn_randomG24320_001, GSMUA_AchrUn_randomG24340_001, GSMUA_AchrUn_randomG24380_001, GSMUA_AchrUn_randomG24390_001, GSMUA_AchrUn_randomG24460_001, GSMUA_AchrUn_randomG24490_001, GSMUA_AchrUn_randomG24500_001, GSMUA_AchrUn_randomG24510_001, GSMUA_AchrUn_randomG24540_001, GSMUA_AchrUn_randomG24550_001, GSMUA_AchrUn_randomG24560_001, GSMUA_AchrUn_randomG24670_001, GSMUA_AchrUn_randomG24700_001, GSMUA_AchrUn_randomG24770_001, GSMUA_AchrUn_randomG24800_001,
GSMUA_AchrUn_randomG24820_001, GSMUA_AchrUn_randomG24890_001, GSMUA_AchrUn_randomG24892_001, GSMUA_AchrUn_randomG24930_001, GSMUA_AchrUn_randomG24970_001, GSMUA_AchrUn_randomG24980_001, GSMUA_AchrUn_randomG24990_001, GSMUA_AchrUn_randomG25030_001, GSMUA_AchrUn_randomG25120_001, GSMUA_AchrUn_randomG25160_001, GSMUA_AchrUn_randomG25200_001, GSMUA_AchrUn_randomG25210_001, GSMUA_AchrUn_randomG25220_001, GSMUA_AchrUn_randomG25290_001, GSMUA_AchrUn_randomG25450_001, GSMUA_AchrUn_randomG25462_001, GSMUA_AchrUn_randomG25470_001, GSMUA_AchrUn_randomG25500_001, GSMUA_AchrUn_randomG25540_001, GSMUA_AchrUn_randomG25590_001, GSMUA_AchrUn_randomG25600_001, GSMUA_AchrUn_randomG25620_001, GSMUA_AchrUn_randomG25630_001, GSMUA_AchrUn_randomG25740_001, GSMUA_AchrUn_randomG26070_001,
GSMUA_AchrUn_randomG26100_001, GSMUA_AchrUn_randomG26120_001, GSMUA_AchrUn_randomG26250_001, GSMUA_AchrUn_randomG26260_001, GSMUA_AchrUn_randomG26280_001, GSMUA_AchrUn_randomG26330_001, GSMUA_AchrUn_randomG26360_001, GSMUA_AchrUn_randomG26380_001, GSMUA_AchrUn_randomG26400_001, GSMUA_AchrUn_randomG26410_001, GSMUA_AchrUn_randomG26590_001, GSMUA_AchrUn_randomG26660_001, GSMUA_AchrUn_randomG26680_001, GSMUA_AchrUn_randomG26690_001, GSMUA_AchrUn_randomG26920_001, GSMUA_AchrUn_randomG26940_001, GSMUA_AchrUn_randomG27010_001, GSMUA_AchrUn_randomG27030_001, GSMUA_AchrUn_randomG27050_001, GSMUA_AchrUn_randomG27080_001, GSMUA_AchrUn_randomG27090_001, GSMUA_AchrUn_randomG27110_001, GSMUA_AchrUn_randomG27230_001, GSMUA_AchrUn_randomG27270_001, GSMUA_AchrUn_randomG27280_001,
GSMUA_AchrUn_randomG27400_001, GSMUA_AchrUn_randomG27420_001, GSMUA_AchrUn_randomG27440_001, GSMUA_AchrUn_randomG27450_001, GSMUA_AchrUn_randomG27510_001, GSMUA_AchrUn_randomG27570_001, GSMUA_AchrUn_randomG27580_001, GSMUA_AchrUn_randomG27630_001, GSMUA_AchrUn_randomG27670_001, GSMUA_AchrUn_randomG27680_001, GSMUA_AchrUn_randomG27690_001, GSMUA_AchrUn_randomG27830_001, GSMUA_AchrUn_randomG27870_001, GSMUA_AchrUn_randomG27960_001, GSMUA_AchrUn_randomG28050_001, GSMUA_AchrUn_randomG28090_001, GSMUA_AchrUn_randomG28190_001, GSMUA_AchrUn_randomG28230_001, GSMUA_AchrUn_randomG28270_001, GSMUA_AchrUn_randomG28360_001, GSMUA_AchrUn_randomG28430_001, GSMUA_AchrUn_randomG28450_001, GSMUA_AchrUn_randomG28460_001, GSMUA_AchrUn_randomG28480_001, GSMUA_AchrUn_randomG28510_001,
GSMUA_AchrUn_randomG28530_001, GSMUA_AchrUn_randomG28540_001, GSMUA_AchrUn_randomG28570_001, GSMUA_AchrUn_randomG28600_001, GSMUA_AchrUn_randomG28610_001, GSMUA_AchrUn_randomG28630_001, GSMUA_AchrUn_randomG28690_001, GSMUA_AchrUn_randomG28700_001, GSMUA_AchrUn_randomG28740_001, GSMUA_AchrUn_randomG28790_001, GSMUA_AchrUn_randomG28870_001, GSMUA_AchrUn_randomG28880_001, GSMUA_AchrUn_randomG28910_001, GSMUA_AchrUn_randomG29000_001, GSMUA_AchrUn_randomG29010_001, GSMUA_AchrUn_randomG29120_001, GSMUA_AchrUn_randomG29180_001, GSMUA_AchrUn_randomG29200_001, GSMUA_AchrUn_randomG29260_001

Regulon: GSMUA_Achr11G09440_001 targets
